Organism: Okeania hirsuta. Proteins placed by automatic annotation (unreviewed entries).

Sub-pathway: L-seryl-tRNA(Sec) from L-serine and tRNA(Sec)
Step 1 of 1: serine--tRNA ligase (EC 6.1.1.11). Genes: serS (D5R40_12205, A0A3N6PVM7)
  tRNA(Ser) + L-serine + ATP = L-seryl-tRNA(Ser) + AMP + diphosphate + H(+) [RHEA:12292]
  tRNA(Sec) + L-serine + ATP = L-seryl-tRNA(Sec) + AMP + diphosphate + H(+) [RHEA:42580]

Pathway: selenocysteinyl-tRNA(Sec) biosynthesis (aminoacyl-trna biosynthesis) in Okeania hirsuta.
